(R)-pantothenate biosynthesis in Arthrobacter mobilis

Class: Cofactor biosynthesis. Proteins placed by automatic annotation (unreviewed entries).

Sub-pathway: (R)-pantoate from 3-methyl-2-oxobutanoate
Step 1 of 2: 3-methyl-2-oxobutanoate hydroxymethyltransferase (EC 2.1.2.11). Genes: panB (HGG74_10295, A0A7X6K601), panB (HGG74_19045, A0A7X6QMA7)
  (6R)-5,10-methylene-5,6,7,8-tetrahydrofolate + 3-methyl-2-oxobutanoate + H2O = 2-dehydropantoate + (6S)-5,6,7,8-tetrahydrofolate [RHEA:11824]
Step 2 of 2: 2-dehydropantoate 2-reductase (EC 1.1.1.169). Genes: HGG74_08040 (A0A7X6HDY1)
  (R)-pantoate + NADP(+) = 2-dehydropantoate + NADPH + H(+) [RHEA:16233]

Sub-pathway: beta-alanine from L-aspartate
Step 1 of 1: aspartate 1-decarboxylase (EC 4.1.1.11). Genes: panD (HGG74_11815, A0A7X6HFJ0), panD (HGG74_19970, A0A7X6K7S6)
  L-aspartate + H(+) = beta-alanine + CO2 [RHEA:19497]

Sub-pathway: (R)-pantothenate from (R)-pantoate and beta-alanine
Step 1 of 1: pantoate--beta-alanine ligase (AMP-forming) (EC 6.3.2.1). Genes: panC (HGG74_11135, A0A7X6HDF4)
  (R)-pantoate + beta-alanine + ATP = (R)-pantothenate + AMP + diphosphate + H(+) [RHEA:10912]
